DUMP biosynthesis in Dickeya aquatica

Class: Pyrimidine metabolism. Proteins placed by automatic annotation (unreviewed entries).

Sub-pathway: dUMP from dCTP (dUTP route)
Step 1 of 2: dCTP deaminase (EC 3.5.4.13). Genes: dcd (DAQ1742_02933, A0A375ACJ9)
  dCTP + H2O + H(+) = dUTP + NH4(+) [RHEA:22680]
Step 2 of 2: dUTP diphosphatase (EC 3.6.1.23). Genes: dut (DAQ1742_00213, A0A375A5I0)
  dUTP + H2O = dUMP + diphosphate + H(+) [RHEA:10248]
